Coenzyme metabolism > tetrahydrofolate metabolism > tetrahydrofolate (THF) interconversions > 10-formyl-THF synthetase
Fragaria vesca, MapMan bin assignment (PLAZA 5.0)

Identifier: 7.5.7.1
Parent bin: Coenzyme metabolism > tetrahydrofolate metabolism > tetrahydrofolate (THF) interconversions

Genes assigned to this bin (1):
- FvH4_3g44470
